# Flagellar assembly - Planococcus kocurii
KEGG pathway pku02040
Organism: Planococcus kocurii (Prokaryotes > Bacteria > Bacilli > Planococcus)
Projected from a reference pathway through KEGG orthologs, so not all of it need apply to this organism.
Class: Cellular Processes > Cell motility

[Genes]
- AUO94_15995: flagellar hook-basal body protein FliE [K02408]
- AUO94_15990: flagellar MS-ring protein [K02409]
- AUO94_15985: flagellar motor switch protein FliG [K02410]
- AUO94_15980: flagellar assembly protein FliH [K02411]
- fliI (AUO94_15975): flagellar protein export ATPase FliI [K02412; EC 7.4.2.8]
- AUO94_15970: flagellar export protein FliJ [K02413]
- AUO94_15965: hypothetical protein [K02414]
- AUO94_16045: flagellar basal body-associated protein FliL [K02415]
- AUO94_15945: flagellar motor switch protein FliM [K02416]
- AUO94_15940: flagellar motor switch protein FliN [K02417]
- AUO94_15935: flagellar biosynthesis protein FliZ [K02418]
- AUO94_15930: flagellar biosynthesis protein flip [K02419]
- AUO94_15925: flagellar biosynthetic protein FliQ [K02420]
- AUO94_15920: flagellar biosynthetic protein FliR [K02421]
- flhA (AUO94_15910): flagellar biosynthesis protein FlhA [K02400]
- AUO94_15915: flagellar biosynthetic protein FlhB [K02401]
- AUO94_16005: flagellar biosynthesis protein FlgB [K02387]
- AUO94_16000: flagellar basal-body rod protein FlgC [K02388]
- AUO94_15960: flagellar biosynthesis protein FlgD [K02389]
- flgG (AUO94_15955): flagellar basal-body rod protein FlgG [K02390]
- AUO94_16010: flagellar biosynthesis protein FlgG [K02391]
- AUO94_16015: flagellar hook-basal body protein [K02392]
- AUO94_16025: flagellar biosynthesis protein FlgK [K02396]
- AUO94_16020: flagellar biosynthesis protein FlgL [K02397]
- AUO94_16090: hypothetical protein [K02406]
- AUO94_16070: flagellar cap protein [K02407]
- AUO94_16060: flagellar protein FliS [K02422]
- AUO94_16065: hypothetical protein [K02423]
- AUO94_16055: flagellar motor protein MotA [K02556]
- AUO94_16050: flagellar motor protein MotB [K02557]
- AUO94_16035: flagellar biosynthesis protein FlgM [K02398]
- AUO94_03300: amino acid ABC transporter substrate-binding protein [K02424]
- AUO94_15790: amino acid ABC transporter substrate-binding protein [K02424]
- AUO94_15860: glutamine ABC transporter substrate-bindnig protein [K02424]
- AUO94_05990: amino acid ABC transporter substrate-binding protein [K02424]
- AUO94_09615: RNA polymerase subunit sigma [K03086]
- AUO94_15895: RNA polymerase subunit sigma [K02405]
